One subsystem of EMBL GEMs Flavobacterium haoranii DSM 22807, a genome-scale metabolic model of Flavobacterium haoranii DSM 22807: 62 reactions and 14 genes.
The model file names no subsystems; reactions are grouped by the subsystem or pathway that their identifiers have in BiGG, VMH, KEGG or MetaCyc, so a group may be only a fragment of its pathway.

1. 2-Acyl-sn-glycero-3-phosphoethanolamine (n-C14:1) transporter via facilitated diffusion (periplasm)
   2-Acyl-sn-glycero-3-phosphoethanolamine (n-C14:1) [periplasm] => 2-Acyl-sn-glycero-3-phosphoethanolamine (n-C14:1) [cytosol]

2. 2-Acyl-sn-glycero-3-phosphoglycerol (n-C12:0) transporter via facilitated diffusion (periplasm)
   2-Acyl-sn-glycero-3-phosphoglycerol (n-C12:0) [periplasm] => 2-Acyl-sn-glycero-3-phosphoglycerol (n-C12:0) [cytosol]

3. 2-Acyl-sn-glycero-3-phosphoglycerol (n-C14:0) transporter via facilitated diffusion (periplasm)
   2-Acyl-sn-glycero-3-phosphoglycerol (n-C14:0) [periplasm] => 2-Acyl-sn-glycero-3-phosphoglycerol (n-C14:0) [cytosol]

4. 2-Acyl-sn-glycero-3-phosphoglycerol (n-C14:1) transporter via facilitated diffusion (periplasm)
   2-Acyl-sn-glycero-3-phosphoglycerol (n-C14:1) [periplasm] => 2-Acyl-sn-glycero-3-phosphoglycerol (n-C14:1) [cytosol]

5. 2-Acyl-sn-glycero-3-phosphoglycerol (n-C16:0) transporter via facilitated diffusion (periplasm)
   2-Acyl-sn-glycero-3-phosphoglycerol (n-C16:0) [periplasm] => 2-Acyl-sn-glycero-3-phosphoglycerol (n-C16:0) [cytosol]

6. 2-Acyl-sn-glycero-3-phosphoglycerol (n-C18:0) transporter via facilitated diffusion (periplasm)
   2-Acyl-sn-glycero-3-phosphoglycerol (n-C18:0) [periplasm] => 2-Acyl-sn-glycero-3-phosphoglycerol (n-C18:0) [cytosol]

7. H+/Isovalerate symport (periplasm)
   H+ [periplasm] + 3-Methylbutanoic acid [periplasm] => H+ [cytosol] + 3-Methylbutanoic acid [cytosol]
   Genes: WP_072783833.1

8. Na+/Isovalerate symport (periplasm)
   Sodium [periplasm] + 3-Methylbutanoic acid [periplasm] => Sodium [cytosol] + 3-Methylbutanoic acid [cytosol]
   Genes: WP_072783833.1

9. Acetate reversible transport via proton symport (periplasm)
   Acetate [periplasm] + H+ [periplasm] <=> Acetate [cytosol] + H+ [cytosol]
   Genes: WP_072783833.1

10. Na+/Acetate symport (periplasm)
   Acetate [periplasm] + Sodium [periplasm] <=> Acetate [cytosol] + Sodium [cytosol]
   Genes: WP_072783833.1

11. D-alanyl-D-alanine (DalaDala) transport via ABC system (periplasm)
   ATP [cytosol] + H2O [cytosol] + D-Alanyl-D-alanine [periplasm] => ADP [cytosol] + D-Alanyl-D-alanine [cytosol] + H+ [cytosol] + Phosphate [cytosol]

12. Arsenite transporter via sodium antiport (periplasm)
   Arsenite [cytosol] + Sodium [periplasm] => Sodium [cytosol] + Arsenite [periplasm]
   Genes: WP_072785911.1

13. L-aspartate transport in via proton symport (periplasm)
   L-Aspartate [periplasm] + H+ [periplasm] => L-Aspartate [cytosol] + H+ [cytosol]
   Genes: WP_072781901.1

14. Butyrate transport via proton symport, reversible (periplasm)
   Butyrate (n-C4:0) [periplasm] + H+ [periplasm] <=> Butyrate (n-C4:0) [cytosol] + H+ [cytosol]
   Genes: WP_072783833.1

15. Butyrate transport via sodium symport (periplasm)
   Butyrate (n-C4:0) [periplasm] + Sodium [periplasm] => Butyrate (n-C4:0) [cytosol] + Sodium [cytosol]
   Genes: WP_072783833.1

16. CO2 transporter via diffusion (periplasm)
   CO2 [periplasm] <=> CO2 [cytosol]
   Genes: none (spontaneous)

17. Fatty-acid--CoA ligase (isobutanoate transport via vectoral Co-A coupling)
   ATP [cytosol] + CoA [cytosol] + H+ [periplasm] + Isobutyrate [periplasm] => AMP [cytosol] + H+ [cytosol] + Diphosphate [cytosol] + Isobutyryl-CoA [cytosol]

18. Iron (II) transport via ABC system (GTP) (periplasm)
   GTP [cytosol] + H2O [cytosol] + Fe2+ [periplasm] => Fe2+ [cytosol] + GDP [cytosol] + H+ [cytosol] + Phosphate [cytosol]
   Genes: WP_072784435.1

19. Iron (III) transport via ABC system (GTP) (periplasm)
   GTP [cytosol] + H2O [cytosol] + Fe3+ [periplasm] => Fe3+ [cytosol] + GDP [cytosol] + H+ [cytosol] + Phosphate [cytosol]
   Genes: WP_072784435.1

20. Enterochelin transport2 via ABC system periplasm
   ATP [cytosol] + Enterochelin [cytosol] + H2O [cytosol] => ADP [cytosol] + H+ [cytosol] + Phosphate [cytosol] + Enterochelin [periplasm]
   Genes: WP_072781481.1

21. Sn-glycerol-3-phosphoethanolamine transport via ABC system (periplasm)
   ATP [cytosol] + H2O [cytosol] + Sn-Glycero-3-phosphoethanolamine [periplasm] => ADP [cytosol] + Sn-Glycero-3-phosphoethanolamine [cytosol] + H+ [cytosol] + Phosphate [cytosol]

22. Sn-glycerol-3-phosphoglycerol transport via ABC system (periplasm)
   ATP [cytosol] + H2O [cytosol] + Glycerophosphoglycerol [periplasm] => ADP [cytosol] + Glycerophosphoglycerol [cytosol] + H+ [cytosol] + Phosphate [cytosol]

23. D-galactose transport in via proton symport (periplasm)
   D-Galactose [periplasm] + H+ [periplasm] => D-Galactose [cytosol] + H+ [cytosol]

24. D-glucose transport via PEP:Pyr PTS (periplasm)
   Phosphoenolpyruvate [cytosol] + D-Glucose [periplasm] => D-Glucose 6-phosphate [cytosol] + Pyruvate [cytosol]

25. Pyruvate reversible transport via proton symport (periplasm)
   H+ [periplasm] + Pyruvate [periplasm] <=> H+ [cytosol] + Pyruvate [cytosol]
   Genes: WP_072783833.1

26. D-glucuronate transport via proton symport, reversible (periplasm)
   D-Glucuronate [periplasm] + H+ [periplasm] <=> D-Glucuronate [cytosol] + H+ [cytosol]

27. L-glutamate transport via proton symport, reversible (periplasm)
   L-Glutamate [periplasm] + H+ [periplasm] <=> L-Glutamate [cytosol] + H+ [cytosol]
   Genes: WP_072781901.1

28. Glycerol transport via channel (periplasm)
   Glycerol [cytosol] <=> Glycerol [periplasm]
   Genes: none (spontaneous)

29. H2O transport via diffusion (periplasm)
   H2O [periplasm] <=> H2O [cytosol]
   Genes: none (spontaneous)

30. Hydrogen transport diffusion (periplasm)
   H2 [periplasm] <=> H2 [cytosol]
   Genes: none (spontaneous)

31. Hypoxanthine transport (periplasm)
   Hypoxanthine [periplasm] <=> Hypoxanthine [cytosol]

32. KDO(2)-lipid IV A transport via ABC system (periplasm)
   ATP [cytosol] + H2O [cytosol] + KDO(2)-lipid IV(A) [cytosol] => ADP [cytosol] + H+ [cytosol] + Phosphate [cytosol] + KDO(2)-lipid IV(A) [periplasm]
   Genes: WP_072780347.1 or WP_072784906.1

33. L-alanyl-L-glutamate transport in via proton symport (periplasm)
   L-alanine-L-glutamate [periplasm] + H+ [periplasm] => L-alanine-L-glutamate [cytosol] + H+ [cytosol]
   Genes: WP_072781762.1 or WP_072781764.1

34. Methanol reversible transport via diffusion (periplasm)
   Methanol [periplasm] <=> Methanol [cytosol]
   Genes: none (spontaneous)

35. Nitrate transport in via proton symport (periplasm)
   H+ [periplasm] + Nitrate [periplasm] => H+ [cytosol] + Nitrate [cytosol]

36. Oxalate:Formate antiporter (periplasm)
   Formate [cytosol] + Oxalate [periplasm] <=> Oxalate [cytosol] + Formate [periplasm]

37. Phosphatidylethanolamine transport via ABC system (n-C12:0, periplasm)
   ATP [cytosol] + H2O [cytosol] + Phosphatidylethanolamine (didodecanoyl, n-C12:0) [cytosol] => ADP [cytosol] + H+ [cytosol] + Phosphate [cytosol] + Phosphatidylethanolamine (didodecanoyl, n-C12:0) [periplasm]
   Genes: WP_072780347.1 or WP_072784906.1 or WP_072785805.1

38. Phosphatidylethanolamine transport via ABC system (n-C14:0, periplasm)
   ATP [cytosol] + H2O [cytosol] + Phosphatidylethanolamine (ditetradecanoyl, n-C14:0) [cytosol] => ADP [cytosol] + H+ [cytosol] + Phosphate [cytosol] + Phosphatidylethanolamine (ditetradecanoyl, n-C14:0) [periplasm]
   Genes: WP_072780347.1 or WP_072784906.1

39. Phosphatidylethanolamine transport via ABC system (n-C14:1, periplasm)
   ATP [cytosol] + H2O [cytosol] + Phosphatidylethanolamine (ditetradec-7-enoyl, n-C14:1) [cytosol] => ADP [cytosol] + H+ [cytosol] + Phosphate [cytosol] + Phosphatidylethanolamine (ditetradec-7-enoyl, n-C14:1) [periplasm]
   Genes: WP_072780347.1 or WP_072784906.1

40. Phosphatidylethanolamine transport via ABC system (n-C16:0, periplasm)
   ATP [cytosol] + H2O [cytosol] + Phosphatidylethanolamine (dihexadecanoyl, n-C16:0) [cytosol] => ADP [cytosol] + H+ [cytosol] + Phosphate [cytosol] + Phosphatidylethanolamine (dihexadecanoyl, n-C16:0) [periplasm]
   Genes: WP_072780347.1 or WP_072784906.1 or WP_072785805.1

41. Phosphatidylethanolamine transport via ABC system (n-C16:1, periplasm)
   ATP [cytosol] + H2O [cytosol] + Phosphatidylethanolamine (dihexadec-9enoyl, n-C16:1) [cytosol] => ADP [cytosol] + H+ [cytosol] + Phosphate [cytosol] + Phosphatidylethanolamine (dihexadec-9enoyl, n-C16:1) [periplasm]
   Genes: WP_072780347.1 or WP_072784906.1 or WP_072785805.1

42. Phosphatidylethanolamine transport via ABC system (n-C18:0, periplasm)
   ATP [cytosol] + H2O [cytosol] + Phosphatidylethanolamine (dioctadecanoyl, n-C18:0) [cytosol] => ADP [cytosol] + H+ [cytosol] + Phosphate [cytosol] + Phosphatidylethanolamine (dioctadecanoyl, n-C18:0) [periplasm]
   Genes: WP_072780347.1 or WP_072784906.1 or WP_072785805.1

43. Phosphatidylethanolamine transport via ABC system (n-C18:1, periplasm)
   ATP [cytosol] + H2O [cytosol] + Phosphatidylethanolamine (dioctadec-11-enoyl, n-C18:1) [cytosol] => ADP [cytosol] + H+ [cytosol] + Phosphate [cytosol] + Phosphatidylethanolamine (dioctadec-11-enoyl, n-C18:1) [periplasm]
   Genes: WP_072780347.1 or WP_072784906.1 or WP_072785805.1

44. Phosphatidylglycerol transport via ABC system (n-C12:0, periplasm)
   ATP [cytosol] + H2O [cytosol] + Phosphatidylglycerol (didodecanoyl, n-C12:0) [cytosol] => ADP [cytosol] + H+ [cytosol] + Phosphate [cytosol] + Phosphatidylglycerol (didodecanoyl, n-C12:0) [periplasm]
   Genes: WP_072780347.1 or WP_072784906.1

45. Phosphatidylglycerol transport via ABC system (n-C14:0, periplasm)
   ATP [cytosol] + H2O [cytosol] + Phosphatidylglycerol (ditetradecanoyl, n-C14:0) [cytosol] => ADP [cytosol] + H+ [cytosol] + Phosphate [cytosol] + Phosphatidylglycerol (ditetradecanoyl, n-C14:0) [periplasm]
   Genes: WP_072780347.1 or WP_072784906.1

46. Phosphatidylglycerol transport via ABC system (n-C14:1, periplasm)
   ATP [cytosol] + H2O [cytosol] + Phosphatidylglycerol (ditetradec-7-enoyl, n-C14:1) [cytosol] => ADP [cytosol] + H+ [cytosol] + Phosphate [cytosol] + Phosphatidylglycerol (ditetradec-7-enoyl, n-C14:1) [periplasm]
   Genes: WP_072780347.1 or WP_072784906.1

47. Phosphatidylglycerol transport via ABC system (n-C16:0, periplasm)
   ATP [cytosol] + H2O [cytosol] + Phosphatidylglycerol (dihexadecanoyl, n-C16:0) [cytosol] => ADP [cytosol] + H+ [cytosol] + Phosphate [cytosol] + Phosphatidylglycerol (dihexadecanoyl, n-C16:0) [periplasm]
   Genes: WP_072780347.1 or WP_072784906.1

48. Phosphatidylglycerol transport via ABC system (n-C18:0, periplasm)
   ATP [cytosol] + H2O [cytosol] + Phosphatidylglycerol (dioctadecanoyl, n-C18:0) [cytosol] => ADP [cytosol] + H+ [cytosol] + Phosphate [cytosol] + Phosphatidylglycerol (dioctadecanoyl, n-C18:0) [periplasm]
   Genes: WP_072780347.1 or WP_072784906.1

49. Inorganic diphosphatase (one proton translocation) (periplasm), EC 3.6.1.1
   H2O [cytosol] + Diphosphate [cytosol] => 2 Phosphate [cytosol] + H+ [periplasm]
   Genes: WP_072783431.1

50. H+/Propionate symporter (periplasm)
   H+ [periplasm] + Propionate (n-C3:0) [periplasm] => H+ [cytosol] + Propionate (n-C3:0) [cytosol]
   Genes: WP_072783833.1

51. Na+/Propionate symporter (periplasm)
   Sodium [periplasm] + Propionate (n-C3:0) [periplasm] => Sodium [cytosol] + Propionate (n-C3:0) [cytosol]
   Genes: WP_072783833.1

52. L-Prolinylglycine (Pro-Gly) transport via ABC system (periplasm)
   ATP [cytosol] + H2O [cytosol] + L-Prolinylglycine [periplasm] => ADP [cytosol] + H+ [cytosol] + Phosphate [cytosol] + L-Prolinylglycine [cytosol]

53. Pyruvate transport via sodium symport
   Sodium [periplasm] + Pyruvate [periplasm] => Sodium [cytosol] + Pyruvate [cytosol]
   Genes: WP_072783833.1

54. Salmochelin S4 transport via ABC system periplasm
   ATP [cytosol] + H2O [cytosol] + Salmochelin-S4 [cytosol] => ADP [cytosol] + H+ [cytosol] + Phosphate [cytosol] + Salmochelin-S4 [periplasm]
   Genes: WP_072781481.1

55. Salmochelin SX facilitated transport periplasm
   Salmochelin-SX [periplasm] <=> Salmochelin-SX [cytosol]

56. Spermidine transport out via proton antiport (periplasm)
   Spermidine [cytosol] + H+ [periplasm] => H+ [cytosol] + Spermidine [periplasm]
   Genes: WP_072781572.1 and WP_072783550.1

57. D Tartrate facilitated transport periplasm
   D-tartrate [periplasm] <=> D-tartrate [cytosol]

58. Taurine transport via ABC system (periplasm), EC 3.6.3.36
   ATP [cytosol] + H2O [cytosol] + Taurine [periplasm] => ADP [cytosol] + H+ [cytosol] + Phosphate [cytosol] + Taurine [cytosol]

59. Arsenate reversible transport via symport (periplasm)
   H+ [periplasm] + Arsenate [periplasm] <=> Arsenate [cytosol] + H+ [cytosol]

60. Arsenate transporter via sodium antiport (periplasm)
   Arsenate [cytosol] + Sodium [periplasm] => Sodium [cytosol] + Arsenate [periplasm]
   Genes: WP_072785911.1

61. D-arabinose transport via proton symport (periplasm)
   H+ [periplasm] + D Arabinose [periplasm] => H+ [cytosol] + D Arabinose [cytosol]

62. D-arabinose transport via proton antiport (periplasm)
   H+ [periplasm] + D Arabinose [cytosol] => H+ [cytosol] + D Arabinose [periplasm]
   Genes: WP_072784540.1

Subsystem: Transport, Inner Membrane